RNA polymerase in Parolsenella catena JCM 31932

Genome GCF_003966955.1 (Actinomycetota); 7 of 16 orthologous groups present.

- RpoA, DNA-directed RNA polymerase, alpha subunit/40 kD subunit (COG0202): Pcatena_RS00975 (WP_126420812.1, 1478 aa), Pcatena_RS01210 (WP_126420890.1, 313 aa)
- RpoB, DNA-directed RNA polymerase, beta subunit/140 kD subunit (COG0085): Pcatena_RS00970 (WP_126420810.1, 1167 aa)
- RpoC, DNA-directed RNA polymerase, beta' subunit/160 kD subunit (COG0086): Pcatena_RS00975 (WP_126420812.1, 1478 aa)
- RpoD, DNA-directed RNA polymerase, sigma subunit (sigma70/sigma32) (COG0568): Pcatena_RS03635 (WP_232619897.1, 442 aa)
- RpoE, DNA-directed RNA polymerase specialized sigma subunit, sigma24 family (COG1595): Pcatena_RS01465 (WP_232619865.1, 161 aa)
- FliA, DNA-directed RNA polymerase specialized sigma subunit (COG1191): Pcatena_RS04785 (WP_126422119.1, 285 aa)
- RPC10, DNA-directed RNA polymerase, subunit RPC12/RpoP, contains C4-type Zn-finger (COG1996): Pcatena_RS05350 (WP_126422331.1, 425 aa)
Not found in this genome: RpoE (COG3343), RpoEps (COG5503), RpoF (COG1460), RpoN (COG1508), RpoZ (COG1758), RPB5 (COG2012), RPB7 (COG1095), RPB9 (COG1594), RPB11 (COG1761)
